Regulon: Phvul.002G293200 targets
Species: Phaseolus vulgaris
Database: PlantRegMap
Method: promoter scan with the factor's binding motif, no further support

Genes with the motif in their promoter (387):
Phvul.011G133400, Phvul.001G113500, Phvul.003G152500, Phvul.011G161200, Phvul.011G192000, Phvul.003G105000, Phvul.009G137900, Phvul.003G252600, Phvul.007G030100, Phvul.003G295000, Phvul.007G075100, Phvul.003G014100, Phvul.008G006200, Phvul.008G127700, Phvul.001G095400, Phvul.007G058900, Phvul.002G171400, Phvul.005G177700, Phvul.006G170900, Phvul.009G203700, Phvul.008G074100, Phvul.003G021700, Phvul.008G007800, Phvul.008G171400, Phvul.001G041900,
Phvul.006G172400, Phvul.008G135100, Phvul.003G003100, Phvul.L005700, Phvul.008G108000, Phvul.001G107800, Phvul.006G095100, Phvul.008G240900, Phvul.009G187500, Phvul.004G039100, Phvul.005G145500, Phvul.004G164500, Phvul.003G252400, Phvul.002G268100, Phvul.010G023800, Phvul.005G008600, Phvul.003G080500, Phvul.011G138200, Phvul.004G069000, Phvul.005G153200, Phvul.002G093300, Phvul.004G047900, Phvul.007G225500, Phvul.006G006300, Phvul.010G063100,
Phvul.008G135300, Phvul.002G100100, Phvul.006G173100, Phvul.008G171300, Phvul.007G058700, Phvul.009G227000, Phvul.007G171100, Phvul.003G206100, Phvul.006G067100, Phvul.001G052300, Phvul.007G151000, Phvul.003G275600, Phvul.007G256000, Phvul.002G151900, Phvul.007G218800, Phvul.009G203400, Phvul.007G084000, Phvul.002G174000, Phvul.008G077800, Phvul.011G138100, Phvul.009G022100, Phvul.007G204600, Phvul.006G209100, Phvul.005G133400, Phvul.011G113000,
Phvul.010G016800, Phvul.001G120900, Phvul.006G041200, Phvul.010G029400, Phvul.002G162600, Phvul.007G138400, Phvul.005G023100, Phvul.004G008600, Phvul.002G140200, Phvul.003G051900, Phvul.001G257700, Phvul.003G012300, Phvul.011G168400, Phvul.007G002100, Phvul.001G108000, Phvul.003G180400, Phvul.007G078500, Phvul.008G277000, Phvul.008G013600, Phvul.010G110800, Phvul.004G058100, Phvul.003G014200, Phvul.008G291700, Phvul.001G264200, Phvul.007G071400,
Phvul.004G177600, Phvul.001G035200, Phvul.010G160600, Phvul.010G129600, Phvul.002G071500, Phvul.009G017700, Phvul.002G044100, Phvul.002G208200, Phvul.007G202000, Phvul.008G218100, Phvul.002G188000, Phvul.011G067400, Phvul.007G277600, Phvul.010G028800, Phvul.003G129700, Phvul.009G129400, Phvul.003G269200, Phvul.001G125200, Phvul.003G107100, Phvul.002G248600, Phvul.006G155500, Phvul.009G070800, Phvul.008G109400, Phvul.005G150700, Phvul.008G269200,
Phvul.007G161100, Phvul.006G066800, Phvul.008G036900, Phvul.005G079100, Phvul.008G040800, Phvul.008G006400, Phvul.004G013200, Phvul.006G065500, Phvul.004G106900, Phvul.004G143900, Phvul.011G013200, Phvul.007G201900, Phvul.007G093100, Phvul.001G117900, Phvul.002G315400, Phvul.002G301100, Phvul.006G030300, Phvul.006G159200, Phvul.011G008000, Phvul.003G127600, Phvul.001G122400, Phvul.001G126900, Phvul.010G140000, Phvul.002G118200, Phvul.007G029400,
Phvul.009G212500, Phvul.001G134000, Phvul.009G014400, Phvul.011G213000, Phvul.002G201100, Phvul.009G081200, Phvul.004G164600, Phvul.010G063800, Phvul.005G053200, Phvul.004G120300, Phvul.008G157800, Phvul.005G109300, Phvul.009G226500, Phvul.005G077500, Phvul.007G051400, Phvul.009G002400, Phvul.009G120900, Phvul.001G074500, Phvul.007G167000, Phvul.004G033700, Phvul.003G188600, Phvul.004G005500, Phvul.010G137900, Phvul.004G029700, Phvul.003G070900,
Phvul.007G251800, Phvul.008G264100, Phvul.003G011500, Phvul.007G263800, Phvul.011G054400, Phvul.004G015600, Phvul.004G002700, Phvul.001G071200, Phvul.007G266900, Phvul.011G207800, Phvul.010G138000, Phvul.004G168700, Phvul.011G150200, Phvul.006G046800, Phvul.001G086400, Phvul.007G048100, Phvul.005G101700, Phvul.003G104400, Phvul.008G280400, Phvul.002G142500, Phvul.007G254700, Phvul.001G056000, Phvul.004G140500, Phvul.005G099000, Phvul.005G068300,
Phvul.001G209200, Phvul.006G187700, Phvul.010G082000, Phvul.004G113300, Phvul.003G205500, Phvul.003G020800, Phvul.003G218000, Phvul.008G014600, Phvul.011G185200, Phvul.005G132600, Phvul.006G019300, Phvul.003G198400, Phvul.011G185700, Phvul.003G295700, Phvul.008G014700, Phvul.008G101300, Phvul.002G331600, Phvul.002G076500, Phvul.006G005400, Phvul.008G124600, Phvul.008G008000, Phvul.002G301700, Phvul.011G103100, Phvul.004G048800, Phvul.009G176700,
Phvul.002G161600, Phvul.001G116000, Phvul.010G003100, Phvul.011G008700, Phvul.008G088300, Phvul.005G027400, Phvul.001G078700, Phvul.L002900, Phvul.006G037300, Phvul.004G134300, Phvul.005G018000, Phvul.006G191900, Phvul.002G039200, Phvul.002G013500, Phvul.008G230300, Phvul.006G178800, Phvul.007G052000, Phvul.008G020900, Phvul.008G231400, Phvul.006G083800, Phvul.011G183100, Phvul.009G058400, Phvul.002G289600, Phvul.007G093200, Phvul.008G042900,
Phvul.007G210700, Phvul.009G133500, Phvul.010G105100, Phvul.002G140500, Phvul.010G082800, Phvul.009G027800, Phvul.004G055900, Phvul.001G212300, Phvul.006G140200, Phvul.003G259400, Phvul.009G022200, Phvul.008G077700, Phvul.006G075300, Phvul.006G176200, Phvul.003G012500, Phvul.011G049300, Phvul.003G256400, Phvul.011G132300, Phvul.003G000500, Phvul.003G019800, Phvul.008G207900, Phvul.008G016800, Phvul.011G151200, Phvul.009G054900, Phvul.006G026700,
Phvul.011G112100, Phvul.007G267300, Phvul.005G122400, Phvul.011G198800, Phvul.001G148300, Phvul.007G220100, Phvul.009G045000, Phvul.007G220700, Phvul.003G206800, Phvul.006G004100, Phvul.005G118200, Phvul.005G101200, Phvul.006G113600, Phvul.001G084400, Phvul.006G086200, Phvul.010G156700, Phvul.010G069000, Phvul.005G184400, Phvul.008G183200, Phvul.005G017800, Phvul.003G205900, Phvul.011G105900, Phvul.011G147200, Phvul.001G251400, Phvul.008G167700,
Phvul.008G044500, Phvul.002G144900, Phvul.003G156200, Phvul.003G036800, Phvul.004G119800, Phvul.008G238400, Phvul.002G038700, Phvul.009G062000, Phvul.011G012400, Phvul.L006400, Phvul.006G030100, Phvul.001G181700, Phvul.009G178700, Phvul.004G156800, Phvul.005G146200, Phvul.011G108100, Phvul.006G164000, Phvul.008G086900, Phvul.002G067300, Phvul.006G211100, Phvul.009G060300, Phvul.008G088400, Phvul.008G029200, Phvul.004G150800, Phvul.006G060800,
Phvul.010G148100, Phvul.006G147000, Phvul.003G176000, Phvul.006G136600, Phvul.004G049500, Phvul.005G021400, Phvul.011G004100, Phvul.003G238900, Phvul.006G205500, Phvul.008G240500, Phvul.011G163900, Phvul.002G187300, Phvul.001G217100, Phvul.010G018400, Phvul.005G004900, Phvul.008G187900, Phvul.001G122100, Phvul.003G278500, Phvul.008G065400, Phvul.009G240700, Phvul.002G288400, Phvul.003G180500, Phvul.010G154300, Phvul.002G221100, Phvul.006G133400,
Phvul.002G255700, Phvul.003G185600, Phvul.003G188300, Phvul.009G012300, Phvul.003G154700, Phvul.007G093900, Phvul.007G126100, Phvul.002G025200, Phvul.007G205900, Phvul.007G159500, Phvul.004G100300, Phvul.002G194500, Phvul.008G126800, Phvul.002G214200, Phvul.001G038500, Phvul.007G049100, Phvul.011G119200, Phvul.001G133400, Phvul.001G259700, Phvul.010G028200, Phvul.010G014300, Phvul.007G065900, Phvul.010G041200, Phvul.009G251300, Phvul.011G050100,
Phvul.008G033200, Phvul.007G266600, Phvul.004G014000, Phvul.011G047000, Phvul.010G026300, Phvul.011G103900, Phvul.011G026200, Phvul.003G058000, Phvul.009G255900, Phvul.010G011400, Phvul.005G078200, Phvul.006G156700
